Pathway: Monobactam biosynthesis - Pseudomonas anuradhapurensis
KEGG pathway panh00261
Organism: Pseudomonas anuradhapurensis (Prokaryotes > Bacteria > other Gammaproteobacteria > Pseudomonas)
The steps and any description are KEGG's general ones. This genome's genes are matched to them by orthology.
Class: Metabolism > Biosynthesis of other secondary metabolites

Monobactams are beta-lactam antibiotics containing a monocyclic beta-lactam nucleus, which is structurally different from penicillin and cephalosporin core structures with another fused ring. This diagram shows biosynthesis of nocardicin A, a naturally occurring monobactam, via the pentapeptide formed by condensation of L-4-hydroxyphenylglycine (L-pHPG), L-arginine and L-serine. Other naturally occurring monobactams are also shown but the biosynthetic pathway is not yet fully characterized. Sulfazecin and other 3-aminomonobactamic acid derivatives are derived from serine or threonine, and tabtoxinine-beta-lactam is a phytotoxin. Aztreonam, a synthetic monobactam originally isolated as SQ 26,180 from Chromobacterium violaceum, is the first clinically used monobactam.

Reactions:
  L-4-Hydroxyphenylglycine + L-Arginine + L-Serine => Nocardicin G. 5 ATP + 3 L-4-Hydroxyphenylglycine + L-Arginine + L-Serine + H2O <=> 5 AMP + 5 Diphosphate + Nocardicin G + L-4-Hydroxyphenylglycyl-L-arginine (R10880). Catalysed by MbtH protein: HU763_010240, HU763_015720.
  L-Aspartate => 4-Phospho-L-aspartate. ATP + L-Aspartate <=> ADP + 4-Phospho-L-aspartate (R00480, EC 2.7.2.4). Catalysed by aspartate kinase: HU763_017320.
  Sulfate => Adenylyl sulfate. ATP + Sulfate <=> Diphosphate + Adenylyl sulfate (R00529, EC 2.7.7.4). Catalysed by bifunctional enzyme CysN/CysC: cysN (HU763_020230); sulfate adenylyltransferase subunit 2: cysD (HU763_020235).
  Pyruvate + L-Aspartate 4-semialdehyde => (2S,4S)-4-Hydroxy-2,3,4,5-tetrahydrodipicolinate. L-Aspartate 4-semialdehyde + Pyruvate <=> (2S,4S)-4-Hydroxy-2,3,4,5-tetrahydrodipicolinate + H2O (R10147, EC 4.3.3.7). Catalysed by 4-hydroxy-tetrahydrodipicolinate synthase: HU763_008265, dapA (HU763_012635), dapA (HU763_018110).
  (2S,4S)-4-Hydroxy-2,3,4,5-tetrahydrodipicolinate => 2,3,4,5-Tetrahydrodipicolinate. 2,3,4,5-Tetrahydrodipicolinate + NAD+ + H2O <=> (2S,4S)-4-Hydroxy-2,3,4,5-tetrahydrodipicolinate + NADH + H+ (R04198, EC 1.17.1.8). Catalysed by 4-hydroxy-tetrahydrodipicolinate reductase: dapB (HU763_021140).
  (2S,4S)-4-Hydroxy-2,3,4,5-tetrahydrodipicolinate => 2,3,4,5-Tetrahydrodipicolinate. 2,3,4,5-Tetrahydrodipicolinate + NADP+ + H2O <=> (2S,4S)-4-Hydroxy-2,3,4,5-tetrahydrodipicolinate + NADPH + H+ (R04199, EC 1.17.1.8). Catalysed by 4-hydroxy-tetrahydrodipicolinate reductase: dapB.

Other genes on the map:
  asd (HU763_007885): aspartate-semialdehyde dehydrogenase [K00133; EC 1.2.1.11]
